Citric Acid Cycle in Promicromonospora sukumoe 327MFSha3 1
Subsystem of EMBL GEMs Promicromonospora sukumoe 327MFSha3 1, a genome-scale metabolic model of Promicromonospora sukumoe 327MFSha3 1. It holds 14 reactions and 19 genes.
The model file names no subsystems; reactions are grouped by the subsystem or pathway that their identifiers have in BiGG, VMH, KEGG or MetaCyc, so a group may be only a fragment of its pathway.

reaction | equation | compartment | EC | gene rule | PMID
Oxoglutarate dehydrogenase (dihydrolipoamide S-succinyltransferase) | CoA + S Succinyldihydrolipoamide -> Succinyl-CoA + Dihydrolipoamide | cytosol | 2.3.1.61 | WP_020014276.1 | -
Succinyl-CoA synthetase (ADP-forming) | ATP + CoA + Succinate <-> ADP + Phosphate + Succinyl-CoA | cytosol | 6.2.1.5 | WP_020016263.1 and WP_020016264.1 | -
Fumarate reductase | 2-Demethylmenaquinol 8 + Fumarate -> 2-Demethylmenaquinone 8 + Succinate | cytosol | 1.3.99.1 | (WP_020013396.1 and WP_020013397.1 and WP_020015090.1 and WP_084467637.1) or (WP_020013396.1 and WP_020013397.1 and WP_020015091.1 and WP_084467637.1) or (WP_020013396.1 and WP_020013397.1 and WP_084467635.1 and WP_084467637.1) | -
Fumarase | Fumarate + H2O <-> L-Malate | cytosol | 4.2.1.2 | WP_020016545.1 | -
Malate dehydrogenase | L-Malate + NAD+ <-> H+ + NADH + Oxaloacetate | cytosol | 1.1.1.37 | WP_020016752.1 or WP_026365859.1 | -
Citrate synthase | Acetyl-CoA + H2O + Oxaloacetate -> Citrate + CoA + H+ | cytosol | 2.3.3.3 | WP_020017582.1 or WP_020017889.1 | -
Aconitase | Citrate <-> Isocitrate | cytosol | 4.2.1.3 | WP_020014542.1 | -
Isocitrate dehydrogenase (NADP) | Isocitrate + NADP+ <-> 2-Oxoglutarate + CO2 + NADPH | cytosol | 1.1.1.42 | WP_020016282.1 | -
2 oxoglutarate decarboxylase | 2-Oxoglutarate + H+ -> CO2 + Succinic semialdehyde | cytosol | 4.1.1.71 | WP_026365895.1 | -
Citrate lyase | Citrate -> Acetate + Oxaloacetate | cytosol | 4.1.3.6 | WP_020014816.1 | -
Malate dehydrogenase (ubiquinone 8 as acceptor) | L-Malate + Ubiquinone-8 -> Oxaloacetate + Ubiquinol-8 | cytosol | - | WP_051109381.1 | -
Malate dehydrogenase (menaquinone 8 as acceptor) | L-Malate + Menaquinone 8 -> Menaquinol 8 + Oxaloacetate | cytosol | - | WP_051109381.1 | -
Fumarate reductase | Fumarate + Menaquinol 8 -> Menaquinone 8 + Succinate | cytosol | - | (WP_020013396.1 and WP_020013397.1 and WP_020015090.1 and WP_084467637.1) or (WP_020013396.1 and WP_020013397.1 and WP_020015091.1 and WP_084467637.1) or (WP_020013396.1 and WP_020013397.1 and WP_084467635.1 and WP_084467637.1) | -
Succinate dehydrogenase | FADH2 + Fumarate -> FAD + Succinate | cytosol | 1.3.5.1 | (WP_020013396.1 and WP_020013397.1 and WP_020015090.1 and WP_084467637.1) or (WP_020013396.1 and WP_020013397.1 and WP_020015091.1 and WP_084467637.1) or (WP_020013396.1 and WP_020013397.1 and WP_084467635.1 and WP_084467637.1) | -